Biotin biosynthesis in Salipiger aestuarii

Class: Cofactor biosynthesis. Proteins placed by automatic annotation (unreviewed entries).

Sub-pathway: biotin from 7,8-diaminononanoate
Step 2 of 2: biotin synthase (EC 2.8.1.6). Genes: bioB (ATI53_102520, A0A327Y9G7)
  (4R,5S)-dethiobiotin + (sulfur carrier)-SH + 2 reduced [2Fe-2S]-[ferredoxin] + 2 S-adenosyl-L-methionine = (sulfur carrier)-H + biotin + 2 5'-deoxyadenosine + 2 L-methionine + 2 oxidized [2Fe-2S]-[ferredoxin] [RHEA:22060]
